Fatty acid beta-oxidation in Phytoactinopolyspora halophila

Class: Lipid metabolism. Proteins placed by automatic annotation (unreviewed entries).

Member: 3-hydroxyacyl-CoA dehydrogenase (EC 1.1.1.35). Genes: DPM12_04775 (A0A329R1I9)
  a (3S)-3-hydroxyacyl-CoA + NAD(+) = a 3-oxoacyl-CoA + NADH + H(+) [RHEA:22432]
